Starch and sucrose metabolism in Pediococcus inopinatus DSM 20285
Subsystem of EMBL GEMs Pediococcus inopinatus DSM 20285, a genome-scale metabolic model of Pediococcus inopinatus DSM 20285. It holds 5 reactions and 6 genes.
The model file names no subsystems; reactions are grouped by the subsystem or pathway that their identifiers have in BiGG, VMH, KEGG or MetaCyc, so a group may be only a fragment of its pathway.

- ATP + H2O + Cellobiose → ADP + D-Glucose 6-phosphate + D-Glucose + H+ in the cytosol. Beta-glucoside kinase, encoded by WP_057775528.1.
- H2O + Alpha,alpha'-Trehalose 6-phosphate → D-Fructose + D-Glucose 6-phosphate in the cytosol. Beta-fructofuranosidase, encoded by WP_057774714.1.
- H2O + Maltose 6'-phosphate → D-Glucose 6-phosphate + D-Glucose in the cytosol. Maltose 6  phosphate glucosidase (EC 3.2.1.122), encoded by WP_057774714.1.
- H2O + Maltose → 2 D-Glucose in the cytosol. Alpha glucosidase (EC 3.2.1.20), encoded by WP_057773184.1 or WP_057773202.1 or WP_057774040.1.
- Maltose + Phosphate → D-Glucose + Beta D Glucose 1 phosphate in the cytosol. Maltose phosphorylase (EC 2.4.1.8), encoded by WP_057773194.1.

Genes: WP_057775528.1, WP_057774714.1, WP_057773184.1, WP_057773202.1, WP_057774040.1, WP_057773194.1